A KEGG organism pathway
Organism: Rhopilema esculentum (Eukaryotes > Animals > other Eumetazoa > Cnidarians)
Genes are placed on KEGG's reference pathway by orthology. The organism may not use every step.
Only part of this genome's gene assignments is listed here.

Reaction sequence 1 (genes listed for only part of it):
1) Pyruvate => (S)-2-Acetolactate. (S)-2-Acetolactate + CO2 <=> 2 Pyruvate (R00226, EC 2.2.1.6). Catalysed by acetolactate synthase I/II/III large subunit: 135690265.
2) (S)-2-Acetolactate <=> 3-Hydroxy-3-methyl-2-oxobutanoic acid. Reaction R05071.
3) 3-Hydroxy-3-methyl-2-oxobutanoic acid <=> (R)-2,3-Dihydroxy-3-methylbutanoate. Reaction R04440.
4) (R)-2,3-Dihydroxy-3-methylbutanoate => 3-Methyl-2-oxobutanoic acid. (R)-2,3-Dihydroxy-3-methylbutanoate <=> 3-Methyl-2-oxobutanoic acid + H2O (R04441, EC 4.2.1.9). Catalysed by dihydroxy-acid dehydratase: 135695360.
5) 3-Methyl-2-oxobutanoic acid => L-Valine. L-Valine + 2-Oxoglutarate <=> 3-Methyl-2-oxobutanoic acid + L-Glutamate (R01214, EC 2.6.1.42). Catalysed by branched-chain amino acid aminotransferase: 135695365, 135695416.
6) New starting compound: 2-Oxobutanoate => (S)-2-Aceto-2-hydroxybutanoate. Pyruvate + 2-Oxobutanoate <=> (S)-2-Aceto-2-hydroxybutanoate + CO2 (R08648, EC 2.2.1.6). Catalysed by acetolactate synthase I/II/III large subunit: 135690265.
7) (S)-2-Aceto-2-hydroxybutanoate <=> (R)-3-Hydroxy-3-methyl-2-oxopentanoate. Reaction R05069.
8) (R)-3-Hydroxy-3-methyl-2-oxopentanoate <=> (R)-2,3-Dihydroxy-3-methylpentanoate. Reaction R05068.
9) (R)-2,3-Dihydroxy-3-methylpentanoate => (S)-3-Methyl-2-oxopentanoic acid. (R)-2,3-Dihydroxy-3-methylpentanoate <=> (S)-3-Methyl-2-oxopentanoic acid + H2O (R05070, EC 4.2.1.9). Catalysed by dihydroxy-acid dehydratase: 135695360.
10) (S)-3-Methyl-2-oxopentanoic acid => L-Isoleucine. L-Isoleucine + 2-Oxoglutarate <=> (S)-3-Methyl-2-oxopentanoic acid + L-Glutamate (R02199, EC 2.6.1.42). Catalysed by branched-chain amino acid aminotransferase: 135695365, 135695416.

Further reactions:
- L-Threonine => 2-Oxobutanoate. L-Threonine <=> 2-Oxobutanoate + Ammonia (R00996, EC 4.3.1.19). Catalysed by threonine dehydratase: 135691781; L-serine/L-threonine ammonia-lyase: 135683120.
- L-Leucine <=> 4-Methyl-2-oxopentanoate. L-Leucine + 2-Oxoglutarate <=> 4-Methyl-2-oxopentanoate + L-Glutamate (R01090, EC 2.6.1.42). Catalysed by branched-chain amino acid aminotransferase: 135695365, 135695416.

The pathway described above: Valine, leucine and isoleucine biosynthesis - Rhopilema esculentum
KEGG pathway res00290
Class: Metabolism > Amino acid metabolism
